Organism: Petunia axillaris
Source: MapMan bin assignment (PLAZA 5.0)

Genes assigned to this bin (2):
- Peaxi162Scf00025g02016
- Peaxi162Scf00498g00315

MapMan bin: Nucleotide metabolism > pyrimidines > de novo biosynthesis > carbamoyl phosphate synthetase heterodimer > small subunit
Identifier: 6.2.1.1.2
Parent bin: Nucleotide metabolism > pyrimidines > de novo biosynthesis > carbamoyl phosphate synthetase heterodimer
